Tryptophan metabolism - Acyrthosiphon pisum (pea aphid)
KEGG pathway api00380
Organism: Acyrthosiphon pisum (pea aphid) (Eukaryotes > Animals > Insects > other Insecta)
The steps and any description are KEGG's general ones. This genome's genes are matched to them by orthology.
Class: Metabolism > Amino acid metabolism

Melatonin biosynthesis, animals, tryptophan => serotonin => melatonin (module M00037, partly present)
Step 1: L-Tryptophan => 5-Hydroxy-L-tryptophan. Tetrahydrobiopterin + L-Tryptophan + Oxygen <=> 5-Hydroxy-L-tryptophan + Dihydrobiopterin + H2O (R01814, EC 1.14.16.4). Catalysed by tryptophan 5-monooxygenase: Trhn (100158737).
Step 2: 5-Hydroxy-L-tryptophan => Serotonin. 5-Hydroxy-L-tryptophan <=> Serotonin + CO2 (R02701, EC 4.1.1.28). Catalysed by aromatic-L-amino-acid/L-tryptophan decarboxylase: 100160466, Ddc (100168964).
Step 3: Serotonin => N-Acetylserotonin. Reaction R02911. No gene is listed for this step.
Step 4: N-Acetylserotonin => Melatonin. Reaction R03130. No gene is listed for this step.

Further reactions
* L-Tryptophan => L-Formylkynurenine. L-Tryptophan + Oxygen <=> L-Formylkynurenine (R00678, EC 1.13.11.11). Catalysed by tryptophan 2,3-dioxygenase: 100159695.
* L-Formylkynurenine => L-Kynurenine. L-Formylkynurenine + H2O <=> Formate + L-Kynurenine (R01959, EC 3.5.1.9). Catalysed by arylformamidase: KFase (100572435).
* L-Kynurenine => 3-Hydroxy-L-kynurenine. L-Kynurenine + Oxygen + NADPH + H+ <=> 3-Hydroxy-L-kynurenine + NADP+ + H2O (R01960, EC 1.14.13.9). Catalysed by kynurenine 3-monooxygenase: cn (100166533).
* L-Tryptophan => Tryptamine. L-Tryptophan <=> Tryptamine + CO2 (R00685, EC 4.1.1.105, 4.1.1.28). Catalysed by aromatic-L-amino-acid/L-tryptophan decarboxylase: 100160466, Ddc.
* 3-Hydroxyanthranilate => Cinnavalininate. 2 3-Hydroxyanthranilate + 4 Oxygen <=> Cinnavalininate + 2 Superoxide + 2 Hydrogen peroxide + 2 H+ (R02670, EC 1.11.1.6). Catalysed by catalase: Cat (100159682).
* Indole-3-acetaldehyde => Indole-3-acetate. Indole-3-acetaldehyde + NAD+ + H2O <=> Indole-3-acetate + NADH + H+ (R02678, EC 1.2.1.3). Catalysed by aldehyde dehydrogenase (NAD+): 100162800, 100164885, Aldh-III (100168209), Aldh (100169093), 100572734; aldehyde dehydrogenase family 7 member A1: Aldh7A1 (100159019).
* Formylanthranilate => Anthranilate. Formylanthranilate + H2O <=> Formate + Anthranilate (R00988, EC 3.5.1.9). Catalysed by arylformamidase: KFase.
* L-Kynurenine => 4-(2-Aminophenyl)-2,4-dioxobutanoate. L-Kynurenine + 2-Oxoglutarate <=> 4-(2-Aminophenyl)-2,4-dioxobutanoate + L-Glutamate (R01956, EC 2.6.1.7). Catalysed by kynurenine---oxoglutarate transaminase / cysteine-S-conjugate beta-lyase / glutamine---phenylpyruvate transaminase: Kyat (100160464), 100164839; kynurenine/2-aminoadipate aminotransferase: 100159163, 100569638, 103310723.
* 3-Hydroxy-L-kynurenine => 4-(2-Amino-3-hydroxyphenyl)-2,4-dioxobutanoate. 3-Hydroxy-L-kynurenine + 2-Oxoglutarate <=> 4-(2-Amino-3-hydroxyphenyl)-2,4-dioxobutanoate + L-Glutamate (R04171, EC 2.6.1.7). Catalysed by kynurenine---oxoglutarate transaminase / cysteine-S-conjugate beta-lyase / glutamine---phenylpyruvate transaminase: Kyat, 100164839; kynurenine/2-aminoadipate aminotransferase: 100159163, 100569638, 103310723.
* 2-Oxoadipate => Glutaryl-CoA. 2-Oxoadipate + CoA + NAD+ <=> Glutaryl-CoA + CO2 + NADH + H+ (R01933, EC 1.2.1.-). Catalysed by dihydrolipoyl dehydrogenase: 100162429; 2-oxoglutarate dehydrogenase E2 component (dihydrolipoamide succinyltransferase): 100162331.
* Glutaryl-CoA => Crotonoyl-CoA. Glutaryl-CoA + Electron-transferring flavoprotein <=> Crotonoyl-CoA + Reduced electron-transferring flavoprotein + CO2 (R02488, EC 1.3.8.6). Catalysed by glutaryl-CoA dehydrogenase: 100163339.
* Crotonoyl-CoA => (S)-3-Hydroxybutanoyl-CoA. (S)-3-Hydroxybutanoyl-CoA <=> Crotonoyl-CoA + H2O (R03026, EC 4.2.1.17). Catalysed by enoyl-CoA hydratase: Echs1 (100159954); enoyl-CoA hydratase / long-chain 3-hydroxyacyl-CoA dehydrogenase: Mtpalpha (100165657).
* (S)-3-Hydroxybutanoyl-CoA => Acetoacetyl-CoA. (S)-3-Hydroxybutanoyl-CoA + NAD+ <=> Acetoacetyl-CoA + NADH + H+ (R01975, EC 1.1.1.35). Catalysed by 3-hydroxyacyl-CoA dehydrogenase: Hadh (100169569).
* Acetoacetyl-CoA => Acetyl-CoA. 2 Acetyl-CoA <=> CoA + Acetoacetyl-CoA (R00238, EC 2.3.1.9). Catalysed by acetyl-CoA C-acetyltransferase: 100161259, Acat1 (100162752), 100162815, 100164451, 100165942.
* 5-Hydroxy-N-formylkynurenine => 5-Hydroxykynurenine. 5-Hydroxy-N-formylkynurenine + H2O <=> 5-Hydroxykynurenine + Formate (R04911, EC 3.5.1.9). Catalysed by arylformamidase: KFase.
* 5-Hydroxykynurenine => 5-Hydroxykynurenamine. 5-Hydroxykynurenamine + CO2 <=> 5-Hydroxykynurenine (R04909, EC 4.1.1.28). Catalysed by aromatic-L-amino-acid/L-tryptophan decarboxylase: 100160466, Ddc.
* 5-Hydroxyindoleacetaldehyde => 5-Hydroxyindoleacetate. 5-Hydroxyindoleacetaldehyde + NAD+ + H2O <=> 5-Hydroxyindoleacetate + H+ + NADH (R04903, EC 1.2.1.3). Catalysed by aldehyde dehydrogenase (NAD+): 100162800, 100164885, Aldh-III, Aldh, 100572734; aldehyde dehydrogenase family 7 member A1: Aldh7A1.
